S-adenosyl-L-methionine biosynthesis in Methylophilus medardicus

Class: Amino-acid biosynthesis. Proteins placed by automatic annotation (unreviewed entries).

Sub-pathway: S-adenosyl-L-methionine from L-methionine
Step 1 of 1: methionine adenosyltransferase (EC 2.5.1.6). Genes: metK (FIU01_01380, A0A5B8CPW7)
  L-methionine + ATP + H2O = S-adenosyl-L-methionine + phosphate + diphosphate [RHEA:21080]
